Protein lipoylation via endogenous pathway in Carassius auratus

Class: Protein modification. Proteins placed by automatic annotation (unreviewed entries).

Sub-pathway: protein N(6)-(lipoyl)lysine from octanoyl-[acyl-carrier-protein]
Step 1 of 2: lipoyl(octanoyl) transferase (EC 2.3.1.181). Genes: lipt2 (A0A6P6P9P1)
  octanoyl-[ACP] + L-lysyl-[protein] = N(6)-octanoyl-L-lysyl-[protein] + holo-[ACP] + H(+) [RHEA:17665]
Step 2 of 2: lipoyl synthase (EC 2.8.1.8). Genes: LOC113107652 (A0A6P6PY79), LOC113108330 (A0A6P6Q0S1)
  [[Fe-S] cluster scaffold protein carrying a second [4Fe-4S](2+) cluster] + N(6)-octanoyl-L-lysyl-[protein] + 2 oxidized [2Fe-2S]-[ferredoxin] + 2 S-adenosyl-L-methionine + 4 H(+) = [[Fe-S] cluster scaffold protein] + N(6)-[(R)-dihydrolipoyl]-L-lysyl-[protein] + 4 Fe(3+) + 2 hydrogen sulfide + 2 5'-deoxyadenosine + 2 L-methionine + 2 reduced [2Fe-2S]-[ferredoxin] [RHEA:16585]
